Organism: Pinus taeda

Inferred computationally, by protein orthology, from the curated rice pathway; names of forms and residue numbers follow that pathway's proteins.

Steps (the source gives no order):

(1) Naringenin-chalcone synthase
4-coumaroyl-CoA + coumaroyl-CoA + 3 Mal-CoA -> apigenin + 3 CO2 + 4 CoA-SH
Takes place in: cytosol
Catalysed by: chalcone synthase, naringenin-chalcone synthase activity (EC 2.3.1.74)
Where:
  Mal-CoA = malonyl-CoA(5-)
  CoA-SH = coenzyme A(4-)
  chalcone synthase = any of PITA_000006106-RA, Homologues of chalcone synthase (LOC_OS07G11440.1)
  Homologues of chalcone synthase (LOC_OS07G11440.1) = any of PITA_000087392-RA, PITA_000095029-RA

(2) Naringenin 3-dioxygenase
naringenin + O2 + 2OG -> CO2 + SUCCA + dihydrokaempferol
Takes place in: cytosol
Catalysed by: naringenin,3-dioxygenase, flavanone 3-dioxygenase activity (EC 1.14.11.9)
Where:
  naringenin = (S)-naringenin
  2OG = 2-oxoglutarate(2-)
  SUCCA = succinate(2-)
  naringenin,3-dioxygenase = any of Homologues of flavonol synthase/flavanone 3-hydroxylase (LOC_OS11G25060.1), Homologues of naringenin,2-oxoglutarate 3-dioxygenase (LOC_OS04G56700.1)
  Homologues of flavonol synthase/flavanone 3-hydroxylase (LOC_OS11G25060.1) = any of PITA_000029881-RA, PITA_000053351-RA, PITA_000064959-RA, PITA_000049750-RA, PITA_000011981-RA, PITA_000011975-RA, PITA_000092827-RA, PITA_000056390-RA, PITA_000045734-RA, PITA_000039997-RA, PITA_000011980-RA
  Homologues of naringenin,2-oxoglutarate 3-dioxygenase (LOC_OS04G56700.1) = any of PITA_000020024-RA, PITA_000029414-RA, PITA_000020200-RA, PITA_000051369-RA, PITA_000001582-RA, PITA_000075488-RA, PITA_000017254-RA, PITA_000078556-RA

(3) 4-coumaroyl-CoA+coumaroyl-CoA+malonyl-CoA+NADPH->isoliquiritigenin+coenzyme A+CO2+NADP++H2O
4-coumaroyl-CoA + coumaroyl-CoA + NADPH + 3 Mal-CoA + H+ -> isoliquiritigenin + 3 CO2 + NADP+ + H2O + 4 CoA-SH
Takes place in: cytosol
Catalysed by: chalcone synthase, acyltransferase activity, transferring groups other than amino-acyl groups (EC 2.3.1)

Participating genes (22): PITA_000001582-RA, PITA_000006106-RA, PITA_000011975-RA, PITA_000011980-RA, PITA_000011981-RA, PITA_000017254-RA, PITA_000020024-RA, PITA_000020200-RA, PITA_000029414-RA, PITA_000029881-RA, PITA_000039997-RA, PITA_000045734-RA, PITA_000049750-RA, PITA_000051369-RA, PITA_000053351-RA, PITA_000056390-RA, PITA_000064959-RA, PITA_000075488-RA, PITA_000078556-RA, PITA_000087392-RA, PITA_000092827-RA, PITA_000095029-RA

These steps make up the pathway: Flavonoid biosynthesis
Plant Reactome R-PTA-1119531; GO: flavonoid biosynthetic process (GO:0009813)

Part of: Secondary metabolism